Lysine degradation - Candidatus Methanogranum gryphiswaldense
KEGG pathway meuz00310
Organism: Candidatus Methanogranum gryphiswaldense (Prokaryotes > Archaea > Thermoplasmatota > Methanogranum)
Genes are placed on KEGG's reference pathway by orthology. The organism may not use every step.
Class: Metabolism > Amino acid metabolism

[Reactions]
  5-Oxopentanoate <=> Glutarate. 5-Oxopentanoate + NAD+ + H2O <=> Glutarate + NADH + H+ (R02401, EC 1.2.1.20). Catalysed by succinate-semialdehyde dehydrogenase / glutarate-semialdehyde dehydrogenase: KRP56_01660.
  Acetoacetyl-CoA => Acetyl-CoA. 2 Acetyl-CoA <=> CoA + Acetoacetyl-CoA (R00238, EC 2.3.1.9). Catalysed by acetyl-CoA C-acetyltransferase: KRP56_00310, KRP56_05250.
